RNA biosynthesis > RNA polymerase II-dependent transcription > transcription initiation > TFIIh basal transcription factor complex > CAK kinase module > cyclin-dependent kinase component
Prasinoderma coloniale, MapMan bin assignment (PLAZA 5.0)

Identifier: 15.3.3.5.2.2
Parent bin: RNA biosynthesis > RNA polymerase II-dependent transcription > transcription initiation > TFIIh basal transcription factor complex > CAK kinase module

Genes assigned to this bin (1):
- PRCOL_00005759
